Organism: Cystobacter ferrugineus. Proteins placed by automatic annotation (unreviewed entries).

Sub-pathway: menaquinol from 1,4-dihydroxy-2-naphthoate
Step 1 of 2: 1,4-dihydroxy-2-naphthoate polyprenyltransferase (EC 2.5.1.74). Genes: menA (BON30_36555, A0A1L9AZZ9)
  an all-trans-polyprenyl diphosphate + 1,4-dihydroxy-2-naphthoate + H(+) = a 2-demethylmenaquinol + CO2 + diphosphate [RHEA:26478]
Step 2 of 2: demethylmenaquinone methyltransferase (EC 2.1.1.163). Genes: menG (BON30_36535, A0A1L9B000)
  a 2-demethylmenaquinol + S-adenosyl-L-methionine = a menaquinol + S-adenosyl-L-homocysteine + H(+) [RHEA:42640]

Not placed at a step:
Member: o-succinylbenzoate synthase (EC 4.2.1.113). Genes: menC (BON30_36560, A0A1L9B007)
  (1R,6R)-6-hydroxy-2-succinyl-cyclohexa-2,4-diene-1-carboxylate = 2-succinylbenzoate + H2O [RHEA:10196]
Member: o-succinylbenzoate--CoA ligase (EC 6.2.1.26). Genes: menE (BON30_36565, A0A1L9B014)
  2-succinylbenzoate + ATP + CoA = 2-succinylbenzoyl-CoA + AMP + diphosphate [RHEA:17009]
Member: 2-succinyl-5-enolpyruvyl-6-hydroxy-3-cyclohexene-1-carboxylic-acid synthase (EC 2.2.1.9). Genes: menD (BON30_36545, A0A1L9AZZ3)
  isochorismate + 2-oxoglutarate + H(+) = 5-enolpyruvoyl-6-hydroxy-2-succinyl-cyclohex-3-ene-1-carboxylate + CO2 [RHEA:25593]
Member: 2-succinyl-6-hydroxy-2,4-cyclohexadiene-1-carboxylate synthase (EC 4.2.99.20). Genes: menH (BON30_36550, A0A1L9AZY9)
  5-enolpyruvoyl-6-hydroxy-2-succinyl-cyclohex-3-ene-1-carboxylate = (1R,6R)-6-hydroxy-2-succinyl-cyclohexa-2,4-diene-1-carboxylate + pyruvate [RHEA:25597]
Member: 1,4-dihydroxy-2-naphthoyl-CoA synthase (EC 4.1.3.36). Genes: menB (BON30_20765, A0A1L9B8T8)
  2-succinylbenzoyl-CoA + H(+) = 1,4-dihydroxy-2-naphthoyl-CoA + H2O [RHEA:26562]
Other members. Genes: BON30_41600 (A0A1L9AXC3), BON30_41590 (A0A1L9AXT5)

Pathway: menaquinone biosynthesis (quinol/quinone metabolism) in Cystobacter ferrugineus.
